Tetrahydrofolate interconversion in Empedobacter falsenii

Class: One-carbon metabolism. Proteins placed by automatic annotation (unreviewed entries).

Member: glycine hydroxymethyltransferase (EC 2.1.2.1). Genes: glyA (FH779_14980, A0A7H9DW58)
  (6R)-5,10-methylene-5,6,7,8-tetrahydrofolate + glycine + H2O = (6S)-5,6,7,8-tetrahydrofolate + L-serine [RHEA:15481]
Member: methylenetetrahydrofolate reductase (NADH) (EC 1.5.1.54); methylenetetrahydrofolate reductase [NAD(P)H] (EC 1.5.1.20). Genes: metF (FH779_08495, A0A7H9DSU6)
  (6S)-5-methyl-5,6,7,8-tetrahydrofolate + NAD(+) = (6R)-5,10-methylene-5,6,7,8-tetrahydrofolate + NADH + H(+) [RHEA:19821]
Member: methylenetetrahydrofolate dehydrogenase (NADP(+)) (EC 1.5.1.5); methenyltetrahydrofolate cyclohydrolase (EC 3.5.4.9). Genes: folD (FH779_00205, A0A7H9DX43)
  (6R)-5,10-methylene-5,6,7,8-tetrahydrofolate + NADP(+) = (6R)-5,10-methenyltetrahydrofolate + NADPH [RHEA:22812]
  (6R)-5,10-methenyltetrahydrofolate + H2O = (6R)-10-formyltetrahydrofolate + H(+) [RHEA:23700]
